Thyroid hormone biosynthesis in Phyllostomus discolor

Class: Hormone biosynthesis. Proteins placed by automatic annotation (unreviewed entries).

Member: NAD(P)H oxidase (H2O2-forming) (EC 1.6.3.1). Genes: DUOX2 (A0A6J2L7Y9), DUOX1 (A0A6J2L8Z4)
  NADH + O2 + H(+) = H2O2 + NAD(+) [RHEA:11264]
  NADPH + O2 + H(+) = H2O2 + NADP(+) [RHEA:11260]
Member: iodide peroxidase (EC 1.11.1.8). Genes: TPO (A0A7E6DXN9)
  [thyroglobulin]-L-tyrosine + iodide + H2O2 + H(+) = [thyroglobulin]-3-iodo-L-tyrosine + 2 H2O [RHEA:48956]
  [thyroglobulin]-3-iodo-L-tyrosine + [thyroglobulin]-3,5-diiodo-L-tyrosine + H2O2 = [thyroglobulin]-3,3',5-triiodo-L-thyronine + [thyroglobulin]-dehydroalanine + 2 H2O [RHEA:48968]
  2 iodide + H2O2 + 2 H(+) = diiodine + 2 H2O [RHEA:23336]
  2 [thyroglobulin]-3,5-diiodo-L-tyrosine + H2O2 = [thyroglobulin]-L-thyroxine + [thyroglobulin]-dehydroalanine + 2 H2O [RHEA:48964]
  [thyroglobulin]-3-iodo-L-tyrosine + iodide + H2O2 + H(+) = [thyroglobulin]-3,5-diiodo-L-tyrosine + 2 H2O [RHEA:48960]
